Organism: Fuscovulum blasticum DSM 2131. Proteins placed by automatic annotation (unreviewed entries).

Sub-pathway: IMP from 5-formamido-1-(5-phospho-D-ribosyl)imidazole-4-carboxamide
Step 1 of 1: IMP cyclohydrolase (EC 3.5.4.10); phosphoribosylaminoimidazolecarboxamide formyltransferase (EC 2.1.2.3). Genes: purH (C5F44_09315, A0A2T4J9J3)
  IMP + H2O = 5-formamido-1-(5-phospho-D-ribosyl)imidazole-4-carboxamide [RHEA:18445]
  (6R)-10-formyltetrahydrofolate + 5-amino-1-(5-phospho-beta-D-ribosyl)imidazole-4-carboxamide = 5-formamido-1-(5-phospho-D-ribosyl)imidazole-4-carboxamide + (6S)-5,6,7,8-tetrahydrofolate [RHEA:22192]

Sub-pathway: N(1)-(5-phospho-D-ribosyl)glycinamide from 5-phospho-alpha-D-ribose 1-diphosphate
Step 1 of 2: amidophosphoribosyltransferase (EC 2.4.2.14). Genes: purF (C5F44_15765, A0A2T4J523)
  5-phospho-beta-D-ribosylamine + L-glutamate + diphosphate = 5-phospho-alpha-D-ribose 1-diphosphate + L-glutamine + H2O [RHEA:14905]
Step 2 of 2: phosphoribosylamine--glycine ligase (EC 6.3.4.13). Genes: purD (C5F44_16430, A0A2T4J4J2)
  5-phospho-beta-D-ribosylamine + glycine + ATP = N(1)-(5-phospho-beta-D-ribosyl)glycinamide + ADP + phosphate + H(+) [RHEA:17453]

Sub-pathway: N(2)-formyl-N(1)-(5-phospho-D-ribosyl)glycinamide from N(1)-(5-phospho-D-ribosyl)glycinamide (10-formyl THF route)
Step 1 of 1: phosphoribosylglycinamide formyltransferase 1 (EC 2.1.2.2). Genes: purN (C5F44_10205, A0A2T4J953)
  N(1)-(5-phospho-beta-D-ribosyl)glycinamide + (6R)-10-formyltetrahydrofolate = N(2)-formyl-N(1)-(5-phospho-beta-D-ribosyl)glycinamide + (6S)-5,6,7,8-tetrahydrofolate + H(+) [RHEA:15053]

Sub-pathway: 5-amino-1-(5-phospho-D-ribosyl)imidazole from N(2)-formyl-N(1)-(5-phospho-D-ribosyl)glycinamide
Step 1 of 2: phosphoribosylformylglycinamidine synthase (EC 6.3.5.3). Genes: purS (C5F44_14800, A0A2T4J5P6), purL (C5F44_07535, A0A2T4JB41)
  N(2)-formyl-N(1)-(5-phospho-beta-D-ribosyl)glycinamide + L-glutamine + ATP + H2O = 2-formamido-N(1)-(5-O-phospho-beta-D-ribosyl)acetamidine + L-glutamate + ADP + phosphate + H(+) [RHEA:17129]
Step 1 of 2: phosphoribosylformylglycinamidine synthase (EC 6.3.5.3); glutaminase (EC 3.5.1.2). Genes: purQ (C5F44_14760, A0A2T4J5M7)
  N(2)-formyl-N(1)-(5-phospho-beta-D-ribosyl)glycinamide + L-glutamine + ATP + H2O = 2-formamido-N(1)-(5-O-phospho-beta-D-ribosyl)acetamidine + L-glutamate + ADP + phosphate + H(+) [RHEA:17129]
  L-glutamine + H2O = L-glutamate + NH4(+) [RHEA:15889]
Step 2 of 2: phosphoribosylformylglycinamidine cyclo-ligase (EC 6.3.3.1). Genes: purM (C5F44_10200, A0A2T4J8W6)
  2-formamido-N(1)-(5-O-phospho-beta-D-ribosyl)acetamidine + ATP = 5-amino-1-(5-phospho-beta-D-ribosyl)imidazole + ADP + phosphate + H(+) [RHEA:23032]

Sub-pathway: 5-amino-1-(5-phospho-D-ribosyl)imidazole-4-carboxylate from 5-amino-1-(5-phospho-D-ribosyl)imidazole (N5-CAIR route)
Step 1 of 2: 5-(carboxyamino)imidazole ribonucleotide synthase (EC 6.3.4.18). Genes: purK (C5F44_13050, A0A2T4J7C2)
  5-amino-1-(5-phospho-beta-D-ribosyl)imidazole + hydrogencarbonate + ATP = 5-carboxyamino-1-(5-phospho-D-ribosyl)imidazole + ADP + phosphate + 2 H(+) [RHEA:19317]
Step 2 of 2: 5-(carboxyamino)imidazole ribonucleotide mutase (EC 5.4.99.18). Genes: purE (C5F44_13045, A0A2T4J7A4)
  5-carboxyamino-1-(5-phospho-D-ribosyl)imidazole + H(+) = 5-amino-1-(5-phospho-D-ribosyl)imidazole-4-carboxylate [RHEA:13193]

Sub-pathway: 5-amino-1-(5-phospho-D-ribosyl)imidazole-4-carboxamide from 5-amino-1-(5-phospho-D-ribosyl)imidazole-4-carboxylate
Step 1 of 2: phosphoribosylaminoimidazolesuccinocarboxamide synthase (EC 6.3.2.6). Genes: purC (C5F44_13690, A0A2T4J667), purC (C5F44_03470, A0A2T4JE24)
  5-amino-1-(5-phospho-D-ribosyl)imidazole-4-carboxylate + L-aspartate + ATP = (2S)-2-[5-amino-1-(5-phospho-beta-D-ribosyl)imidazole-4-carboxamido]succinate + ADP + phosphate + 2 H(+) [RHEA:22628]
Step 2 of 2: adenylosuccinate lyase (EC 4.3.2.2). Genes: C5F44_08295 (A0A2T4JA72)
  (2S)-2-[5-amino-1-(5-phospho-beta-D-ribosyl)imidazole-4-carboxamido]succinate = 5-amino-1-(5-phospho-beta-D-ribosyl)imidazole-4-carboxamide + fumarate [RHEA:23920]
  N(6)-(1,2-dicarboxyethyl)-AMP = fumarate + AMP [RHEA:16853]

Pathway: IMP biosynthesis via de novo pathway (purine metabolism) in Fuscovulum blasticum DSM 2131.
